Pathway: Glycerolipid metabolism - Paenibacillus tianjinensis
KEGG pathway ptj00561
Organism: Paenibacillus tianjinensis (Prokaryotes > Bacteria > Bacilli > Paenibacillus)
Genes are placed on KEGG's reference pathway by orthology. The organism may not use every step.
Class: Metabolism > Lipid metabolism

Acylglycerol degradation (module M00098, partly present):
1. Triacylglycerol => 1,2-Diacyl-sn-glycerol. Triacylglycerol + H2O <=> 1,2-Diacyl-sn-glycerol + Fatty acid (R02250, EC 3.1.1.3). Catalysed by triacylglycerol lipase: JRJ22_17280.
2. 1,2-Diacyl-sn-glycerol => 1-Acylglycerol. 1,2-Diacyl-sn-glycerol + H2O <=> 1-Acylglycerol + Fatty acid (R02687, EC 3.1.1.3). Catalysed by triacylglycerol lipase: JRJ22_17280.
3. 1-Acylglycerol => Glycerol. Reaction R01351. No gene is listed for this step.

Further reactions:
- 1-Acyl-sn-glycerol 3-phosphate => Phosphatidate. Phosphatidate + CoA <=> 1-Acyl-sn-glycerol 3-phosphate + Acyl-CoA (R02241, EC 2.3.1.51). Catalysed by 1-acyl-sn-glycerol-3-phosphate acyltransferase: JRJ22_18230.
- Glycerol => sn-Glycerol 3-phosphate. ATP + Glycerol <=> ADP + sn-Glycerol 3-phosphate (R00847, EC 2.7.1.30). Catalysed by glycerol kinase: glpK (JRJ22_18345).
- Acyl phosphate + sn-Glycerol 3-phosphate => 1-Acyl-sn-glycerol 3-phosphate. Acyl phosphate + sn-Glycerol 3-phosphate <=> 1-Acyl-sn-glycerol 3-phosphate + Orthophosphate (R12241, EC 2.3.1.275). Catalysed by acyl phosphate:glycerol-3-phosphate acyltransferase: plsY (JRJ22_18215).
- 1,2-Diacyl-sn-glycerol => Phosphatidate. ATP + 1,2-Diacyl-sn-glycerol <=> ADP + Phosphatidate (R02240, EC 2.7.1.107). Catalysed by diacylglycerol kinase (ATP): JRJ22_02745.
- 1,2-Diacyl-sn-glycerol => 3-D-Glucosyl-1,2-diacylglycerol. UDP-glucose + 1,2-Diacyl-sn-glycerol <=> UDP + 3-D-Glucosyl-1,2-diacylglycerol (R02689, EC 2.4.1.315). Catalysed by processive 1,2-diacylglycerol beta-glucosyltransferase: JRJ22_04205, JRJ22_05620.
- 3-D-Glucosyl-1,2-diacylglycerol => Diglucosyldiacylglycerol. 3-D-Glucosyl-1,2-diacylglycerol + UDP-glucose <=> Diglucosyldiacylglycerol + UDP (R04377, EC 2.4.1.315). Catalysed by processive 1,2-diacylglycerol beta-glucosyltransferase: JRJ22_04205, JRJ22_05620.
- Digalactosyl-diacylglycerol => 1,2-Diacyl-3-beta-D-galactosyl-sn-glycerol. Digalactosyl-diacylglycerol + H2O <=> 1,2-Diacyl-3-beta-D-galactosyl-sn-glycerol + D-Galactose (R04470, EC 3.2.1.22). Catalysed by alpha-galactosidase: JRJ22_03410, JRJ22_06590, JRJ22_08595, JRJ22_10475, JRJ22_24885.
- Glycerol <=> Glycerone. Glycerol + NAD+ <=> Glycerone + NADH + H+ (R01034, EC 1.1.1.6). Catalysed by glycerol dehydrogenase: JRJ22_09955, JRJ22_28400.
- D-Glyceraldehyde <=> D-Glycerate. D-Glyceraldehyde + NAD+ + H2O <=> D-Glycerate + NADH + H+ (R01752, EC 1.2.1.3). Catalysed by aldehyde dehydrogenase (NAD+): JRJ22_27810.
- D-Glycerate => 2-Phospho-D-glycerate. D-Glycerate + ATP <=> 2-Phospho-D-glycerate + ADP (R08572, EC 2.7.1.165). Catalysed by glycerate 2-kinase: JRJ22_04845.
- Glycerol <=> D-Glyceraldehyde. Glycerol + NADP+ <=> D-Glyceraldehyde + NADPH + H+ (R01041, EC 1.1.1.2). Catalysed by alcohol dehydrogenase (NADP+): JRJ22_06430.
- Acyl-[acyl-carrier protein] => Acyl phosphate. Acyl-[acyl-carrier protein] + Orthophosphate <=> Acyl phosphate + Acyl-carrier protein (R12240, EC 2.3.1.274). Catalysed by phosphate acyltransferase: plsX (JRJ22_12035).
